D-glucarate degradation in Pseudomonas syringae pv. tomato str. DC3000

Class: Carbohydrate acid metabolism. Proteins placed by automatic annotation (unreviewed entries).

Sub-pathway: 2,5-dioxopentanoate from D-glucarate
Step 1 of 2: glucarate dehydratase (EC 4.2.1.40). Genes: gudD (PSPTO_3285, Q87ZY7)
  D-glucarate = 5-dehydro-4-deoxy-D-glucarate + H2O [RHEA:14573]
